# DNA replication - Strongylocentrotus purpuratus (purple sea urchin)
KEGG pathway spu03030
Organism: Strongylocentrotus purpuratus (purple sea urchin) (Eukaryotes > Animals > other Deuterostomes > Echinoderms)
Genes are placed on KEGG's reference pathway by orthology. The organism may not use every step.
Class: Genetic Information Processing > Replication and repair

## Genes
ssbp1 (100894038): single-stranded DNA-binding protein, mitochondrial [K03111]
115918531: ribonuclease H1-like [K03469; EC 3.1.26.4]
584833: ribonuclease H1 [K03469; EC 3.1.26.4]
580037: replication protein A 70 kDa DNA-binding subunit isoform X1 [K07466]
757112: replication protein A 70 kDa DNA-binding subunit isoform X1 [K07466]
115918456: LOW QUALITY PROTEIN: proliferating cell nuclear antigen-like [K04802]
765052: proliferating cell nuclear antigen [K04802]
dna2 (592140): DNA replication ATP-dependent helicase/nuclease DNA2 [K10742; EC 5.6.2.3, 3.1.-.-]
fen1 (757166): flap endonuclease 1 [K04799; EC 3.1.-.-]
lig1 (752989): DNA ligase 1 isoform X1 [K10747; EC 6.5.1.1, 6.5.1.6, 6.5.1.7]
584095: DNA polymerase alpha catalytic subunit [K02320; EC 2.7.7.7]
756629: DNA polymerase alpha catalytic subunit [K02320; EC 2.7.7.7]
pola2 (574732): DNA polymerase alpha subunit B [K02321]
prim1 (586401): DNA primase small subunit-like [K02684; EC 2.7.7.102]
100889028: probable DNA primase large subunit [K02685]
590450: DNA primase large subunit [K02685]
590516: DNA primase large subunit [K02685]
pold1 (100893055): DNA polymerase delta catalytic subunit isoform X1 [K02327; EC 2.7.7.7]
pold2 (577017): DNA polymerase delta subunit 2 [K02328]
pold3 (586784): DNA polymerase delta subunit 3 isoform X1 [K03504]
100889220: DNA polymerase delta subunit 4 [K03505]
115926799: DNA polymerase delta subunit 4-like [K03505]
115921308: LOW QUALITY PROTEIN: DNA polymerase epsilon catalytic subunit A-like [K02324; EC 2.7.7.7]
pole (589064): DNA polymerase epsilon catalytic subunit A isoform X1 [K02324; EC 2.7.7.7]
pole2 (592195): DNA polymerase epsilon subunit 2 [K02325; EC 2.7.7.7]
pole3 (580013): DNA polymerase epsilon subunit 3 [K02326; EC 2.7.7.7]
763808: DNA polymerase epsilon subunit 4 [K03506; EC 2.7.7.7]
mcm2 (579797): LOW QUALITY PROTEIN: DNA replication licensing factor mcm2 [K02540; EC 5.6.2.3]
mcm3 (589928): zygotic DNA replication licensing factor mcm3 [K02541; EC 5.6.2.3]
mcm4 (582341): DNA replication licensing factor mcm4-A [K02212; EC 5.6.2.3]
mcm5 (578688): DNA replication licensing factor mcm5 [K02209; EC 5.6.2.3]
115918006: zygotic DNA replication licensing factor mcm6-B-like [K02542; EC 5.6.2.3]
577868: LOW QUALITY PROTEIN: zygotic DNA replication licensing factor mcm6-B [K02542; EC 5.6.2.3]
mcm7 (574771): DNA replication licensing factor mcm7-A [K02210; EC 5.6.2.3]
105446431: replication protein A 32 kDa subunit-B-like isoform X1 [K10739]
752535: replication protein A 32 kDa subunit-B-like isoform X1 [K10739]
rpa3 (576263): replication protein A 14 kDa subunit [K10740]
rfc1 (593379): replication factor C subunit 1 isoform X1 [K10754]
115918535: replication factor C subunit 4-like [K10755]
582287: replication factor C subunit 4 [K10755]
rfc2 (585743): replication factor C subunit 2 [K10755]
rfc3 (576419): replication factor C subunit 3 [K10756]
590824: LOW QUALITY PROTEIN: replication factor C subunit 5 [K10756]
764228: replication factor C subunit 5 [K10756]
rnaseh2a (763203): ribonuclease H2 subunit A [K10743; EC 3.1.26.4]
rnaseh2b (105444017): ribonuclease H2 subunit B [K10744]
rnaseh2c (752797): ribonuclease H2 subunit C [K10745]
